Pathway: Biotin metabolism - Desulforhopalus glucosivorans 52FAK
KEGG pathway dgl00780
Organism: Desulforhopalus glucosivorans 52FAK
Projected from a reference pathway through KEGG orthologs, so not all of it need apply to this organism.
Only part of this genome's gene assignments is listed here.
Class: Metabolism > Metabolism of cofactors and vitamins

Reactions:
* Malonyl-[acp] methyl ester => 3-Ketoglutaryl-[acp] methyl ester. Malonyl-[acp] methyl ester + Malonyl-[acyl-carrier protein] <=> 3-Ketoglutaryl-[acp] methyl ester + CO2 + Acyl-carrier protein (R10115, EC 2.3.1.179). Catalysed by 3-oxoacyl-[acyl-carrier-protein] synthase II: fabF (LA52FAK_06010), fabF-2 (LA52FAK_06120), fabF (LA52FAK_15810).
* Glutaryl-[acp] methyl ester => 3-Ketopimeloyl-[acp] methyl ester. Glutaryl-[acp] methyl ester + Malonyl-[acyl-carrier protein] <=> 3-Ketopimeloyl-[acp] methyl ester + CO2 + Acyl-carrier protein (R10119, EC 2.3.1.179). Catalysed by 3-oxoacyl-[acyl-carrier-protein] synthase II: fabF, fabF-2.
